One subsystem of Minicystis-rosea (paromita98/RECONSTRUCTION-OF-GENOME-SCALE-METABOLIC-MODEL), a genome-scale metabolic model of Minicystis rosea: 4 reactions and 8 genes.

- H2O + ATP → H+ + ADP + Phosphate in the cytosol. ATP phosphohydrolase (protein-secreting) (EC 7.1.2.2, 3.6.3.14), encoded by NZ_CP016211_1_11247843_11249516 or NZ_CP016211_1_10067800_10068834 or NZ_CP016211_1_12942304_12941300 or NZ_CP016211_1_139702_138959 or NZ_CP016211_1_3291309_3293051 or NZ_CP016211_1_5379507_5378080 or NZ_CP016211_1_9443324_9441858.
- H2O + UDP-N-acetylglucosamine → UDP + N-Acetyl-D-mannosamine in the cytosol. UDP-N-acetyl-D-glucosamine 2-epimerase (EC 5.1.3.14), encoded by NZ_CP016211_1_14647292_14648353.
- UDP-N-acetylglucosamine ⇌ UDP-N-acetyl-D-mannosamine in the cytosol. UDP-N-acetyl-D-glucosamine 2-epimerase (EC 5.1.3.14), encoded by NZ_CP016211_1_14647292_14648353.
- H2O + UDP-N-acetyl-D-mannosamine → UDP + N-Acetyl-D-mannosamine in the cytosol. N-acetyl-D-mannosamine N-acetylmannosaminohydrolase (EC 5.1.3.14), encoded by NZ_CP016211_1_14647292_14648353.

Genes: NZ_CP016211_1_11247843_11249516, NZ_CP016211_1_10067800_10068834, NZ_CP016211_1_12942304_12941300, NZ_CP016211_1_139702_138959, NZ_CP016211_1_3291309_3293051, NZ_CP016211_1_5379507_5378080, NZ_CP016211_1_9443324_9441858, NZ_CP016211_1_14647292_14648353

Subsystem: poly(ribitol phosphate) wall teichoic acid biosynthesis I (B. subtilis)